# Carbapenem biosynthesis - Hymenobacter sp. PAMC 26628
KEGG pathway hyz00332
Organism: Hymenobacter sp. PAMC 26628 (Prokaryotes > Bacteria > Bacteroidota > Hymenobacter)
Genes are placed on KEGG's reference pathway by orthology. The organism may not use every step.
Class: Metabolism > Biosynthesis of other secondary metabolites

[Reactions]
* L-Glutamate => L-Glutamyl 5-phosphate. ATP + L-Glutamate <=> ADP + L-Glutamyl 5-phosphate (R00239, EC 2.7.2.11). Catalysed by glutamate 5-kinase: AXW84_02270.
* L-Glutamyl 5-phosphate => L-Glutamate 5-semialdehyde. L-Glutamate 5-semialdehyde + Orthophosphate + NADP+ <=> L-Glutamyl 5-phosphate + NADPH + H+ (R03313, EC 1.2.1.41). Catalysed by glutamate-5-semialdehyde dehydrogenase: AXW84_02245.
